Aminoacyl-tRNA biosynthesis - Chryseobacterium camelliae
KEGG pathway ccab00970
Organism: Chryseobacterium camelliae (Prokaryotes > Bacteria > Bacteroidota > Chryseobacterium)
The steps and any description are KEGG's general ones. This genome's genes are matched to them by orthology.
Class: Genetic Information Processing > Translation

Reactions:
- L-Tyrosine => L-Tyrosyl-tRNA(Tyr). ATP + L-Tyrosine + tRNA(Tyr) <=> AMP + Diphosphate + L-Tyrosyl-tRNA(Tyr) (R02918, EC 6.1.1.1). Catalysed by tyrosyl-tRNA synthetase: tyrS (PFY12_14210).
- L-Alanine => L-Alanyl-tRNA. ATP + L-Alanine + tRNA(Ala) <=> AMP + Diphosphate + L-Alanyl-tRNA (R03038, EC 6.1.1.7). Catalysed by alanyl-tRNA synthetase: alaS (PFY12_15090).
- L-Arginine => L-Arginyl-tRNA(Arg). ATP + L-Arginine + tRNA(Arg) <=> AMP + Diphosphate + L-Arginyl-tRNA(Arg) (R03646, EC 6.1.1.19). Catalysed by arginyl-tRNA synthetase: argS (PFY12_06620).
- L-Asparagine => L-Asparaginyl-tRNA(Asn). ATP + L-Asparagine + tRNA(Asn) <=> AMP + Diphosphate + L-Asparaginyl-tRNA(Asn) (R03648, EC 6.1.1.22). Catalysed by asparaginyl-tRNA synthetase: asnS (PFY12_05685).
- L-Cysteine => L-Cysteinyl-tRNA(Cys). ATP + L-Cysteine + tRNA(Cys) <=> AMP + Diphosphate + L-Cysteinyl-tRNA(Cys) (R03650, EC 6.1.1.16). Catalysed by cysteinyl-tRNA synthetase: cysS (PFY12_11575).
- L-Glutamate => L-Glutamyl-tRNA(Gln). ATP + L-Glutamate + tRNA(Gln) <=> AMP + Diphosphate + L-Glutamyl-tRNA(Gln) (R03651, EC 6.1.1.24). Catalysed by nondiscriminating glutamyl-tRNA synthetase: gltX (PFY12_07615).
- L-Glutamine => Glutaminyl-tRNA. ATP + L-Glutamine + tRNA(Gln) <=> AMP + Diphosphate + Glutaminyl-tRNA (R03652, EC 6.1.1.18). Catalysed by glutaminyl-tRNA synthetase: PFY12_04625.
- Glycine => Glycyl-tRNA(Gly). ATP + Glycine + tRNA(Gly) <=> AMP + Diphosphate + Glycyl-tRNA(Gly) (R03654, EC 6.1.1.14). Catalysed by glycyl-tRNA synthetase: PFY12_10415.
- L-Histidine => L-Histidyl-tRNA(His). ATP + L-Histidine + tRNA(His) <=> AMP + Diphosphate + L-Histidyl-tRNA(His) (R03655, EC 6.1.1.21). Catalysed by histidyl-tRNA synthetase: hisS (PFY12_00965).
- L-Isoleucine => L-Isoleucyl-tRNA(Ile). ATP + L-Isoleucine + tRNA(Ile) <=> AMP + Diphosphate + L-Isoleucyl-tRNA(Ile) (R03656, EC 6.1.1.5). Catalysed by isoleucyl-tRNA synthetase: ileS (PFY12_08180).
- L-Leucine => L-Leucyl-tRNA. ATP + L-Leucine + tRNA(Leu) <=> AMP + Diphosphate + L-Leucyl-tRNA (R03657, EC 6.1.1.4). Catalysed by leucyl-tRNA synthetase: leuS (PFY12_07365).
- L-Lysine => L-Lysyl-tRNA. ATP + L-Lysine + tRNA(Lys) <=> AMP + Diphosphate + L-Lysyl-tRNA (R03658, EC 6.1.1.6). Catalysed by lysyl-tRNA synthetase, class II: lysS (PFY12_15740).
- L-Methionine => L-Methionyl-tRNA. ATP + L-Methionine + tRNA(Met) <=> AMP + Diphosphate + L-Methionyl-tRNA (R03659, EC 6.1.1.10). Catalysed by methionyl-tRNA synthetase: metG (PFY12_00070).
- L-Methionyl-tRNA + 10-Formyltetrahydrofolate <=> Tetrahydrofolate + N-Formylmethionyl-tRNA (R03940, EC 2.1.2.9). Catalysed by methionyl-tRNA formyltransferase: fmt (PFY12_06195).
- L-Phenylalanine => L-Phenylalanyl-tRNA(Phe). ATP + L-Phenylalanine + tRNA(Phe) <=> AMP + Diphosphate + L-Phenylalanyl-tRNA(Phe) (R03660, EC 6.1.1.20). Catalysed by phenylalanyl-tRNA synthetase alpha chain: pheS (PFY12_13325); phenylalanyl-tRNA synthetase beta chain: pheT (PFY12_03520).
- L-Proline => L-Prolyl-tRNA(Pro). ATP + L-Proline + tRNA(Pro) <=> AMP + Diphosphate + L-Prolyl-tRNA(Pro) (R03661, EC 6.1.1.15). Catalysed by prolyl-tRNA synthetase: proS (PFY12_15185).
- L-Serine => L-Seryl-tRNA(Ser). ATP + L-Serine + tRNA(Ser) <=> AMP + Diphosphate + L-Seryl-tRNA(Ser) (R03662, EC 6.1.1.11). Catalysed by seryl-tRNA synthetase: serS (PFY12_08430).
- L-Threonine => L-Threonyl-tRNA(Thr). ATP + L-Threonine + tRNA(Thr) <=> AMP + Diphosphate + L-Threonyl-tRNA(Thr) (R03663, EC 6.1.1.3). Catalysed by threonyl-tRNA synthetase: thrS (PFY12_01980).
- L-Tryptophan => L-Tryptophanyl-tRNA(Trp). ATP + L-Tryptophan + tRNA(Trp) <=> AMP + Diphosphate + L-Tryptophanyl-tRNA(Trp) (R03664, EC 6.1.1.2). Catalysed by tryptophanyl-tRNA synthetase: trpS (PFY12_08210).
- L-Valine => L-Valyl-tRNA(Val). ATP + L-Valine + tRNA(Val) <=> AMP + Diphosphate + L-Valyl-tRNA(Val) (R03665, EC 6.1.1.9). Catalysed by valyl-tRNA synthetase: PFY12_05635.
- L-Aspartate => L-Aspartyl-tRNA(Asp). tRNA(Asp) + L-Aspartate + ATP <=> L-Aspartyl-tRNA(Asp) + Diphosphate + AMP (R05577, EC 6.1.1.12). Catalysed by aspartyl-tRNA synthetase: aspS (PFY12_07285).
- L-Glutamate => L-Glutamyl-tRNA(Glu). tRNA(Glu) + L-Glutamate + ATP <=> L-Glutamyl-tRNA(Glu) + Diphosphate + AMP (R05578, EC 6.1.1.17, 6.1.1.24). Catalysed by glutamyl-tRNA synthetase: gltX.
- L-Serine => L-Seryl-tRNA(Sec). ATP + L-Serine + tRNA(Sec) <=> AMP + Diphosphate + L-Seryl-tRNA(Sec) (R08218, EC 6.1.1.11). Catalysed by seryl-tRNA synthetase: serS.

Other genes on the map:
- PFY12_07880: tRNA-Ala [K14218]
- PFY12_03730: tRNA-Arg [K14219]
- PFY12_12740: tRNA-Asp [K14221]
- PFY12_14165: tRNA-Asp [K14221]
- PFY12_06310: tRNA-Cys [K14222]
- PFY12_05990: tRNA-Gln [K14223]
- PFY12_11095: tRNA-Glu [K14224]
- PFY12_11110: tRNA-Glu [K14224]
- PFY12_09240: tRNA-Gly [K14225]
- PFY12_07025: tRNA-Gly [K14225]
- PFY12_07325: tRNA-His [K14226]
- PFY12_07885: tRNA-Ile [K14227]
- PFY12_13085: tRNA-Leu [K14228]
- PFY12_13080: tRNA-Lys [K14229]
- PFY12_11990: tRNA-Met [K14230]
- PFY12_12600: tRNA-Ile [K14230]
- PFY12_04650: tRNA-Phe [K14231]
- PFY12_13810: tRNA-Pro [K14232]
- PFY12_00570: tRNA-Ser [K14233]
- PFY12_13180: tRNA-Ser [K14233]
- PFY12_07020: tRNA-Thr [K14234]
- PFY12_06985: tRNA-Trp [K14235]
- PFY12_09640: tRNA-Val [K14237]
